Organism: Arabidopsis lyrata
Source: PlantRegMap
Method: promoter scan with the factor's binding motif, no further support

Genes with the motif in their promoter (1691):
340552, 940065, 493178, 491406, 940330, 911120, 923090, 322854, 317800, 496441, 952328, 331617, 474829, 336820, 930119, 944964, 921272, 903963, 916250, 474040, 488135, 946604, 496290, 938705, 930148,
918566, 934878, 326587, 943245, 478311, 936805, 930445, 347008, 493991, 923008, 476649, 494821, 488687, 939543, 945961, 924708, 919825, 935058, 482154, 471300, 900542, 492040, 323007, 949660, 902826,
914060, 351066, 905518, 919859, 340294, 497538, 475803, 922161, 343514, 323168, 914269, 928694, 926322, 927491, 931756, 951993, 484959, 929169, 891799, 910662, 949189, 924153, 933640, 929969, 900473,
914109, 495052, 937361, 951049, 939525, 319144, 949010, 893002, 938022, 942815, 335256, 950541, 952630, 486809, 337911, 485693, 920018, 930229, 320744, 334563, 473850, 920833, 928195, 316716, 492692,
894936, 471936, 909435, 923193, 478055, 495499, 486972, 898532, 496047, 490325, 925338, 915958, 340511, 929328, 928586, 476307, 913410, 479691, 480572, 486581, 474420, 478465, 904152, 914930, 895419,
487095, 924583, 488196, 891390, 486428, 925882, 928230, 482244, 921674, 926011, 484006, 908250, 489822, 329873, 922355, 947595, 311624, 943625, 473408, 948785, 934425, 939666, 923596, 925383, 474911,
318671, 894833, 473867, 934357, 932232, 915309, 486642, 917063, 490886, 483324, 915575, 925145, 318024, 930742, 887793, 940275, 480864, 932329, 925196, 491262, 936633, 471301, 931676, 950865, 337067,
470286, 359313, 485811, 949102, 485372, 478449, 496001, 895736, 485602, 890445, 948603, 929772, 925833, 342718, 940484, 487444, 929976, 320007, 911216, 951916, 911743, 893746, 937235, 320270, 905698,
924660, 334309, 325654, 951802, 949661, 475246, 942629, 481988, 899620, 346994, 932406, 899199, 922723, 940380, 470466, 922479, 890515, 899203, 492780, 921362, 896764, 486840, 944802, 894086, 344113,
319176, 922318, 946737, 490739, 944125, 324780, 941400, 344086, 932896, 333392, 923079, 895473, 892283, 333309, 892425, 939103, 495668, 470048, 951726, 949931, 478708, 474857, 474215, 489332, 472917,
481963, 323005, 495120, 350146, 471202, 931606, 947222, 896310, 495306, 472150, 343256, 895312, 941404, 491350, 919615, 911632, 312054, 912062, 926155, 928122, 325494, 476633, 323593, 896306, 936480,
941522, 493672, 491956, 494697, 949594, 931351, 490353, 926663, 887864, 494823, 476279, 486171, 928432, 923317, 325212, 943349, 938724, 952205, 356527, 475772, 901208, 889956, 895867, 316389, 322272,
932931, 491753, 896918, 927082, 482466, 905920, 471420, 926057, 359415, 926073, 333380, 485276, 915117, 497422, 923753, 936544, 930149, 923386, 355724, 488728, 321945, 905222, 481068, 924582, 321676,
922379, 480837, 492685, 346172, 491767, 900399, 323654, 888614, 477318, 936481, 936277, 481556, 494345, 481807, 900246, 943584, 483429, 923147, 941313, 485583, 345055, 940076, 906268, 481204, 948291,
497302, 893609, 936852, 901060, 925429, 329490, 893172, 913932, 481396, 489440, 494572, 349471, 351886, 486155, 916101, 483154, 491124, 932913, 910676, 343052, 321778, 480634, 487817, 481903, 937466,
470079, 493127, 952590, 339433, 943991, 359535, 471555, 952507, 325255, 923365, 347431, 480954, 928695, 944766, 939178, 485157, 912989, 493043, 488557, 475070, 491093, 348107, 916294, 905426, 478089,
913509, 951425, 915342, 910812, 484442, 487046, 906915, 936456, 934932, 484328, 470154, 484221, 496477, 900027, 933315, 941473, 479308, 927211, 487801, 477298, 472576, 905724, 947722, 934772, 901854,
476515, 478826, 931239, 473645, 921363, 891016, 475503, 938432, 496790, 470357, 926612, 935977, 331707, 887402, 481209, 887953, 470077, 887971, 940204, 910883, 902651, 493967, 488766, 492869, 943830,
494156, 901814, 923403, 906179, 480365, 908145, 481820, 932568, 924663, 345468, 348779, 473181, 470561, 923752, 950009, 907632, 492887, 912583, 934049, 947861, 497341, 929045, 476577, 324535, 471138,
916255, 472990, 948445, 489947, 931939, 900138, 492909, 484369, 951404, 489488, 897167, 932927, 939499, 913604, 929451, 494667, 936294, 482164, 887716, 933560, 932524, 484754, 930905, 933501, 318717,
353562, 942841, 488489, 949598, 944216, 487793, 482966, 328661, 493491, 923557, 925980, 933901, 494505, 891500, 918788, 951075, 319240, 486640, 483704, 347077, 314745, 912015, 943936, 352092, 359646,
488983, 934316, 475499, 487217, 925192, 472690, 491957, 477491, 945928, 941553, 472173, 311459, 907781, 488058, 913483, 934913, 905531, 913424, 946475, 919704, 947602, 942904, 923612, 342721, 470535,
887593, 902574, 898355, 924531, 921500, 908089, 911640, 342398, 900118, 926802, 921495, 344395, 337192, 951828, 471306, 478629, 484149, 479487, 920224, 496819, 951637, 946646, 937789, 899663, 482682,
928156, 929444, 486521, 488242, 354795, 320838, 922237, 350029, 922245, 948014, 473931, 473105, 495669, 941911, 489783, 897123, 476315, 317277, 922183, 323077, 897115, 482550, 324794, 482492, 905161,
335233, 892895, 925437, 932592, 350135, 949748, 903064, 931400, 915793, 927934, 946200, 887948, 481547, 335524, 488480, 933699, 905096, 487771, 891600, 349470, 945842, 474193, 496651, 944914, 470588,
947846, 472139, 952388, 905122, 478259, 490289, 922573, 472892, 479938, 944690, 940574, 931341, 322499, 935153, 941021, 495867, 323091, 948933, 920276, 486830, 897637, 472633, 941719, 923800, 947847,
477717, 473063, 478197, 927446, 902103, 910099, 492521, 937952, 949870, 494958, 915082, 928972, 952076, 322480, 946256, 887901, 941403, 919535, 327182, 482300, 496263, 333566, 928800, 915154, 338701,
887545, 485217, 484186, 887947, 488797, 934676, 925332, 471979, 923482, 488786, 494579, 937643, 900505, 945138, 471310, 487887, 479372, 932799, 947151, 891090, 915876, 475823, 477353, 921752, 946585,
475352, 947025, 314706, 895453, 343209, 928910, 939865, 472519, 335856, 470152, 935902, 481856, 934699, 941410, 343774, 910512, 900563, 952620, 493280, 944295, 471042, 941687, 891028, 895265, 897351,
485125, 943829, 474017, 892166, 906859, 486769, 493019, 490351, 901794, 334257, 314877, 485221, 483934, 950989, 947245, 951925, 925098, 916502, 919343, 482947, 952629, 355259, 925260, 495317, 354574,
906549, 943626, 477426, 338459, 907637, 901651, 894491, 485140, 354188, 908097, 920173, 486909, 930422, 319882, 494932, 341959, 921847, 919426, 933002, 948631, 927077, 480432, 477903, 952061, 931631,
340541, 941190, 896276, 916858, 324032, 919112, 470745, 343760, 492815, 476197, 487534, 944253, 950202, 496643, 937015, 917668, 480132, 349579, 945960, 477352, 488658, 478100, 333980, 920029, 899542,
479548, 943767, 894141, 491167, 919422, 891237, 344210, 948992, 314430, 331373, 471818, 902360, 913401, 471475, 475759, 944624, 903108, 897419, 944272, 950744, 950547, 942962, 904489, 358300, 333044,
483928, 916063, 943636, 931375, 359263, 472490, 939042, 940570, 939269, 337098, 935696, 334804, 497150, 488861, 902591, 942407, 919762, 911368, 478699, 345035, 332060, 948472, 895651, 486048, 485145,
486551, 348673, 923366, 912825, 486706, 321332, 917747, 931006, 475091, 935657, 480308, 899689, 929682, 476875, 470629, 337343, 359470, 479972, 907276, 478464, 325054, 936788, 915326, 929564, 347189,
888708, 350428, 358506, 942945, 471968, 494728, 945657, 317967, 489665, 485820, 478610, 946428, 913460, 474268, 497263, 899295, 905365, 887411, 470882, 485385, 332577, 322057, 887597, 915897, 913634,
942728, 492718, 934322, 327926, 951712, 897889, 943323, 914986, 482514, 486112, 951157, 323685, 930924, 949407, 492252, 891272, 887959, 923946, 896757, 342057, 892198, 934323, 949517, 943718, 474241,
489304, 925780, 478789, 494381, 949031, 472513, 929515, 934667, 480339, 471841, 938271, 914873, 485482, 474095, 497521, 472549, 935495, 482833, 948446, 923825, 479810, 947711, 480325, 497154, 487366,
358227, 931362, 356260, 940175, 930764, 944838, 472658, 913909, 332808, 481659, 490970, 493357, 930743, 908051, 478737, 312271, 482633, 903082, 935986, 492113, 948509, 952638, 907180, 930118, 311800,
486660, 486907, 925761, 926950, 942413, 340491, 929216, 496850, 490610, 915612, 952585, 480853, 483113, 475432, 913997, 488963, 900250, 913849, 944393, 890516, 487594, 916072, 923021, 945927, 494587,
486933, 929459, 485377, 923726, 888976, 952513, 324883, 488567, 472127, 931100, 949753, 942768, 485670, 496682, 932998, 935868, 330947, 494806, 890387, 900541, 474507, 474585, 952441, 904392, 905056,
338633, 921381, 324508, 496148, 497273, 941071, 484851, 475863, 906015, 896591, 480608, 897023, 487613, 941320, 476728, 479362, 492664, 493502, 891461, 897634, 945188, 312915, 890697, 314880, 933035,
887721, 915959, 887640, 927520, 332172, 470881, 951424, 925888, 911526, 888801, 898573, 931582, 485514, 942479, 935759, 486728, 952201, 474271, 896735, 356158, 930346, 888825, 479998, 942704, 947205,
934233, 330218, 927953, 923591, 314052, 922958, 488375, 322019, 952606, 476958, 900998, 894928, 328030, 478824, 935057, 491666, 926656, 483830, 470297, 928358, 493002, 487170, 475455, 939849, 496246,
331550, 944439, 944165, 490932, 931706, 922928, 901754, 479215, 337498, 924047, 940090, 894292, 493100, 485548, 497429, 470704, 935697, 918672, 496951, 343169, 908424, 354904, 486587, 949648, 946858,
472220, 493412, 902782, 481495, 950384, 942058, 921545, 913598, 917939, 905917, 921319, 887724, 924847, 899744, 932464, 904106, 935763, 916553, 912837, 899140, 490940, 894929, 495114, 483497, 351449,
350903, 930477, 900224, 928275, 930147, 316331, 479759, 913423, 921505, 479795, 921121, 349113, 893178, 943283, 489724, 930482, 490205, 897044, 932471, 318121, 472587, 492520, 947574, 949655, 346988,
496683, 487347, 480348, 946015, 313993, 489028, 950114, 946420, 494165, 921284, 935867, 496371, 948213, 470259, 944140, 495067, 908653, 342703, 929066, 925007, 942445, 926504, 311313, 897056, 936786,
355235, 488668, 887923, 356893, 342719, 941550, 901967, 323710, 490730, 950217, 914882, 910388, 497275, 931103, 947908, 942130, 479958, 952352, 475075, 942769, 496872, 942103, 494438, 950998, 951744,
925144, 906345, 921207, 903959, 338073, 317222, 922116, 948148, 925746, 487256, 936593, 909351, 925999, 904144, 952600, 486522, 921165, 359469, 938990, 948206, 938564, 492877, 495829, 470736, 328832,
470418, 924338, 943526, 946451, 915714, 327784, 889070, 944597, 940796, 906174, 471607, 479778, 944508, 896571, 323079, 478970, 354767, 472434, 894641, 908011, 908380, 936663, 916896, 326521, 926904,
328336, 948195, 923150, 935864, 485009, 355832, 470604, 486463, 474402, 894393, 488028, 916526, 493294, 916100, 930671, 939290, 949566, 952502, 918140, 337643, 941329, 905064, 489037, 910991, 471231,
484885, 354800, 473787, 913430, 329122, 476701, 947731, 470379, 949560, 923979, 937728, 946201, 482783, 944141, 482330, 920218, 918430, 495877, 908477, 896994, 887404, 902116, 910892, 952200, 347510,
344955, 478723, 487274, 921341, 312489, 326319, 486050, 342720, 952086, 939890, 887666, 926121, 891181, 496412, 930961, 903709, 929977, 930517, 943990, 354580, 477051, 350417, 942074, 921530, 932701,
935730, 899104, 481458, 936631, 490934, 906228, 478822, 497488, 479138, 491792, 939182, 897210, 894054, 929099, 339406, 910977, 328874, 327750, 938669, 354582, 497291, 946041, 347223, 933838, 896724,
490073, 332733, 487805, 472130, 322367, 483352, 472406, 927619, 895170, 485352, 343407, 949022, 930194, 916127, 917565, 475908, 952422, 490711, 929724, 951681, 948820, 909573, 949103, 915038, 473366,
902240, 481999, 933503, 934205, 908965, 944727, 933265, 496474, 478254, 933791, 894337, 935150, 897488, 896454, 947562, 489353, 939503, 495662, 490697, 944105, 359639, 895999, 952442, 948398, 902937,
924017, 901607, 472233, 915861, 479732, 474162, 933654, 930544, 496620, 311482, 495057, 489560, 911684, 936012, 934018, 901220, 908151, 921724, 931490, 483764, 942583, 478281, 927017, 938899, 311843,
923881, 491905, 931964, 356397, 951102, 927797, 926146, 496820, 915870, 936004, 938119, 335341, 944519, 929694, 922754, 920737, 923253, 904577, 896547, 935303, 897487, 944744, 931095, 473486, 916042,
933869, 337885, 940337, 926058, 355089, 481926, 474427, 904550, 891114, 930355, 907951, 892225, 919413, 480544, 936961, 949247, 906155, 903388, 921398, 908255, 927512, 487980, 929506, 905565, 354569,
493354, 893830, 478377, 488211, 490075, 925964, 473742, 937176, 317466, 491980, 481263, 893620, 352174, 326968, 349774, 470495, 923672, 476614, 937632, 903320, 921730, 927187, 322665, 946863, 475086,
897833, 947076, 939090, 492019, 486638, 930204, 488743, 489418, 346725, 482042, 926293, 951357, 895016, 474084, 359747, 941401, 347965, 951415, 945082, 943082, 948844, 890303, 493410, 348075, 941326,
937932, 933071, 312565, 926279, 478769, 474176, 949999, 336806, 495963, 317083, 916354, 328776, 918799, 481262, 334850, 314878, 910982, 937966, 355705, 898848, 931052, 936698, 496480, 493953, 478722,
892294, 936287, 906101, 941077, 919409, 481669, 315925, 939210, 342844, 344504, 471112, 933914, 924530, 932903, 939524, 888131, 950230, 486580, 472628, 946710, 331457, 907764, 947150, 918657, 905733,
480711, 359594, 322232, 339044, 494277, 939327, 945696, 931023, 939270, 922942, 923779, 479168, 936798, 347584, 929442, 492244, 312580, 908129, 492411, 919111, 939397, 925128, 490968, 926881, 952048,
930310, 917136, 472249, 480018, 913407, 326528, 932000, 345735, 492693, 483759, 891351, 495988, 900434, 489029, 946986, 484805, 472771, 475826, 937683, 896721, 894454, 938156, 493415, 938116, 484930,
949917, 952450, 359756, 911832, 936911, 323833, 480108, 942089, 314652, 942928, 933736, 933615, 937809, 319567, 918311, 945854, 352825, 949424, 484411, 906696, 479193, 487621, 327396, 893082, 939262,
484877, 332465, 909112, 948943, 493920, 473996, 325146, 941984, 908158, 922640, 492503, 922408, 908810, 943517, 485314, 926503

Regulon: 486209 targets
